# ERF104 targets

Organism: Arabidopsis thaliana
Source: PlantRegMap
Method: promoter scan with the factor's binding motif, no further support

Genes with the motif in their promoter (1431):
AT2G20597, AT5G18800, AT5G43680, NRAMP6, PGY2, AT5G60590, AT5G37310, AT4G01328, AT4G08967, ENODL22, AT1G77350, AT3G01142, AT5G43245, AT5G16375, AT5G26180, UDG4, AT5G51360, MDHAR, AT3G41761, AT2G16460, AT4G38490, AT5G28400, MTA, LBD4, AT5G38990,
SPX4, SUMO2, MAPKKK17, AT1G61700, AT3G46050, AT2G14288, AT3G16760, AT1G23720, SEC5A, LPLAT1, AT1G55625, AT3G60490, AT4G10845, MIR845a, AT2G29780, AT2G42650, CXE13, AT5G05657, REV7, AT3G53870, AT1G02620, AT2G17970, UBP24, AT1G24388, AT1G30475,
AT1G36070, AT2G25320, SDR5, AT3G04590, TRXF2, AT5G10400, AT2G29800, MEE50, NFS1, AT2G46230, AT1G74330, AT3G13898, AT3G18230, AT3G32930, AT1G76728, SWAP70, CER9, AT3G53860, AT5G35890, AT2G05760, AT5G14030, AT1G08750, APRR4, HDG10, AT2G47340,
Cpn60beta2, AT3G18362, AT3G03980, AT1G53080, GTE6, NIG, AT1G68440, AT4G22760, GRP23, AT3G12385, AT4G07786, AT1G63810, AT2G16340, AT3G24690, CA2, AT5G04350, AT5G14280, AT5G18740, TOP3A, AT2G32160, AT2G43690, ASHH1, AT2G06166, AT1G65070, AT5G64170,
AT4G12950, c-NAD-MDH1, AT1G80550, GH9B1, AT1G71280, AT3G32200, AT2G33180, VAMP714, AT2G13150, BBX13, RLK4, AT5G55800, HY2, GLX1, Mik, AT1G01448, SBT3.5, AT3G13225, AT1G76960, AT4G36550, THO5, PKP-BETA1, GDC1, NRPB8B, AT2G46050,
PRD1, AT5G48770, AT2G03380, AT5G63340, AT1G48580, RLP31, AT5G20740, LST8-1, AT2G41190, AT1G19680, AT3G15356, AT2G15292, AT4G03405, TDP1, RPL23AA, NTMC2T5.1, AT3G17720, AT1G27880, SMO1-2, AT1G34010, AT5G21030, AT1G05350, AT2G35795, AT5G50460, PPK1,
AT5G55505, AT1G68200, AT2G06000, AT3G07290, AT3G44830, CNBT1, ATXR2, AT5G10540, OTLD1, AT2G18770, AT1G54930, AT3G15110, AT1G27090, AT1G77780, AT4G12010, AT1G73710, IRX14-L, NRAMP1, AT3G14060, AT5G18320, AT1G07830, AT3G55590, AT2G18917, GA3OX4, AT5G60000,
AT1G55000, HPL1, AT1G79780, AT3G18190, AT2G40450, AT1G52110, AT5G49138, EIP9, MIR823, AT1G66440, AT1G21327, AT5G01910, DIM1A, AT3G32940, AT3G25577, MIR420, TIM44-1, AT2G04390, AT5G64400, GPT2, AT2G20635, AT1G78280, AT2G17360, AT3G47890, AT4G23500,
AT2G24395, AT3G27329, FMN/FHY, AT4G14820, AT3G23970, FIB2, AT4G38940, AT1G27860, ETP1, AT3G23420, AT5G24710, AT1G26470, HSFA7A, AT3G11390, AT1G67300, AT5G53910, RBP45B, AT5G19050, AT5G50780, AT5G28010, AT2G34185, AT5G47435, EMB1865, AT4G38225, GS1,
AT3G57440, AT3G19480, MKK10, ATARD2, AT4G01023, AT2G40095, AT2G42395, AT1G21320, EIF3G2, MBP1, REV3, AT2G44700, AT3G04490, AT4G00030, HEMC, AT1G27420, AT5G27470, AT3G26490, EMB25, AT1G53780, AMT1;2, AT1G53285, PRMT1A, AT4G12280, AT3G50250,
AT4G21820, AT1G15180, AT1G19460, AT4G09810, AT4G16810, FLA8, AT3G62710, AT5G02990, AT1G77200, LIP1, TAFII21, AT5G65609, AT5G27410, AT1G11630, NF-YC7, AT5G32450, AT5G44345, NPSN13, AT2G35970, AT3G25660, emb1513, AT1G23970, AT3G52360, AT2G11626, CYP81D4,
AT5G65120, AT4G07932, AT2G42920, AT2G41650, AT5G01010, AT4G02750, AT2G37730, AT4G15730, CYP71B21, AT4G13360, AT1G28760, AT1G73820, PHT3;1, AT2G37690, AT5G41614, AT2G44525, AT2G36895, AT1G33120, AT5G18210, ZIP6, RECQ4A, AT2G29770, APPR6, smB, AT3G02340,
AT4G30750, AT5G01445, NHL8, AT2G42720, AT2G05220, AT5G03905, AT3G13580, AT1G52490, CYP89A6, AT1G35210, SKIP4, AT3G44240, AT1G50740, AT4G36140, AT2G01554, AT5G57565, AT2G45940, DBR1, TTR1, GH9B18, AT3G23750, PP2-B8, FRS1, AT3G14920, AT1G36150,
SELT, AT5G52770, AT3G61260, AT1G55390, AUR3, AT5G48040, AT4G39753, AT4G31170, AT1G71470, AT2G39790, AT5G04050, AT3G08820, SERPIN1, AT1G17150, AT5G12190, AT1G44740, AT4G22650, AT5G63440, AT2G19920, AT4G02725, AT1G34300, AFP2, AT2G03822, AT5G53440, AT3G42310,
AT3G51250, AT3G01930, AT3G22345, AT4G19865, MST1, AT3G04854, AT1G34110, AT5G61180, AT5G06330, AT3G15111, EMB2247, nMAT1, AT3G30456, AT2G44660, SPH1, AT5G28262, AT5G59530, PAKRP1, RHC2A, AT5G36780, AT4G01240, AT3G25430, AT5G09445, AT4G12510, AT1G63350,
AT3G21295, ALMT9, AT1G23850, AT3G04850, AT5G53700, HON4, PMT2, SIEL, AT3G63390, AT1G47800, AT4G33170, AT5G66080, VIM4, AT3G18620, AT2G16020, CRF7, VCR, PGSIP2, AT1G03910, AT5G60080, AT5G02430, AT3G62200, AT1G25112, AT1G33080, AT2G11773,
GEM, AT3G02710, AT3G44430, RLP16, AT3G47830, AT5G40670, GAF1, AT3G47940, ARFC1, SSP, AT5G65575, AT2G46300, AT5G12010, YLS8, AT1G48230, AT1G44542, CIPK17, AT1G19485, AT1G74456, AT1G34150, AT2G29679, UCC3, AT4G16090, COPT2, AT3G04890,
MYB92, AT4G25710, PD1, NTRA, GEX2, AT3G50337, AT5G03020, CW7, AT2G32130, maMYB, PyrD, AT1G12845, AT5G25400, FDM3, AT3G28810, AT5G05420, SRS, AT1G69430, AT2G43760, AT2G39415, AT4G39550, AT4G30100, AT4G21300, AT1G14940, AT3G50350,
SHH2, AT1G56130, AT2G19680, DRT100, AT3G09470, NdhN, AT3G50880, AT2G14700, ATSIK, AT5G01280, AT5G52530, AT5G58000, AT3G13275, KCS4, AT4G16900, RHA1B, AT2G24735, AT5G42635, AT3G11325, PHT1;2, AT2G16490, MEE48, AT1G27520, emb2204, AT3G17845,
AT2G43460, NDF5, AT1G63400, AT5G59020, AT1G06002, AT1G25025, AT5G63085, ABCA2, G6PD5, AT5G40620, GSTU4, PES2, CNX3, AT5G09560, AT3G32920, AT4G05460, GFA2, CKS, AT2G16019, AT5G54350, AT5G11760, AACT1, ADR1-L1, AT2G38830, AT1G65032,
AT5G18790, AT1G50000, CCP3, PUM13, AT5G52930, AT1G62780, LSF1, AGP17, AT1G38950, AT5G41670, AT4G26040, AT1G61020, AT5G65340, AT5G26731, AT2G32179, RPL4, LpxC4, AT1G45015, AT1G76630, ATRPAC42, RPS15AD, AT2G13463, DL1E, TPR2, CID8,
VIM2, AT3G46960, AT2G14460, AT5G04047, AT1G18540, AT3G17140, AT3G56670, IAA2, AT5G49900, DUO3, AT5G54000, AT1G36745, AT2G32310, ARI12, HOS1, BAG6, HY5, AT3G48237, AT3G23850, AT1G07820, AT4G18300, AT3G13882, LON1, AT5G37430, AT4G17910,
AT5G11480, AT2G19270, AT2G39100, CHX9, AT1G18485, AT2G16190, SDN2, AT5G06010, AT2G44770, AT1G73875, AT1G12650, AT5G40460, AT5G58412, CLE16, AT3G26480, AT4G01593, COL4, AT3G58020, AT4G29410, AT1G73550, AT4G26385, AT3G05450, AT1G33860, AT2G45930, AT5G15175,
AT1G35900, AT3G63270, AT2G10920, AT3G30370, AT5G61610, AT1G27008, AT1G19260, ELC, AT3G32896, AT5G32613, AT5G09830, AT5G62330, WAKL5, AT5G62370, VAMP726, AMT1;4, AT3G24190, AT2G35637, AT2G42450, AT1G16570, BON3, AT1G23950, AT1G32650, AT2G24780, PFC1,
AT1G09520, AT1G43860, emb1427, RPS10B, AT3G61340, RPA70C, AT5G27400, NAGS2, U6-29, AT4G30310, AT5G47930, TBL1, AT1G71290, AT1G30925, AT1G19620, MGT4, STN8, AT5G45200, AT4G34090, AT5G55640, AT2G19060, AT3G06150, DRT102, AT2G02290, AT4G32265,
IYO, AT3G48800, AT5G63690, AT1G48210, AT3G08505, AT5G65880, NRAMP2, AT3G58130, FIS1B, AT5G35180, AT2G29590, AT3G10986, UMAMIT40, AT4G22120, AT3G42150, AT1G72175, PDE320, EXPA9, TIF3B1, COPT3, AT1G36078, AT3G60960, AT2G01050, AT1G10000, AT5G45790,
AT2G15670, ATPUP13, AT2G20784, AT5G10890, AT3G19740, AT3G27770, AT1G55090, RLP38, AT4G11800, RCY1, AT3G48620, AT2G15110, AT5G22180, CSTF64, AT4G04925, AT5G57080, AT1G60130, PUB39, EMB2217, BRU6, AT2G45290, MLO7, AT5G52070, ZCW7, AT5G09380,
AT2G44090, AT2G41980, AT2G15042, AT4G11393, AT3G57460, AT5G41170, AT3G57450, AT3G19440, AT3G01513, ZW2, AT4G03620, DOF4.5, AT5G03870, LBD1, HSK, IQD27, AT3G21330, ATMRK1, AT1G22882, AT1G24996, AT1G67170, ASG3, AT1G17850, AOC4, AT5G41800,
AT2G44640, AT4G29850, AT1G68280, AT1G33840, AT1G47497, RWA4, AT1G49610, AT3G55690, AT3G28320, SUMO3, ATP-PRT2, GDPD5, AER, AT2G44195, AT3G12510, AT5G23700, AT1G47940, AT1G78265, WAKL1, AT1G79075, AT1G20410, AT5G66540, AT3G06440, AT4G28440, AT1G21960,
AT5G18040, LRX3, AT2G42480, SIRB, AT2G37680, FLA15, Cand6, RBL, AT1G22200, CPK30, AT3G06470, AT4G37190, AT3G60270, AT1G54770, AT4G19870, AT5G56900, AT1G27430, AT1G61690, MTP11, AT4G11870, AT5G24593, AT4G25719, SPHK2, AT2G07363, AT2G02440,
AT1G34160, AT5G08420, AT5G14011, AT3G51265, MEE40, AT3G62900, AT1G50450, AT1G74400, AT3G51570, AT1G15125, AT2G25430, AT1G15175, SNX2b, NRPA2, HDA7, AT5G14150, AT1G48950, AT5G41270, AT3G26147, AT5G18330, AT1G55030, AT2G33840, AT1G03070, AT2G10020, AT3G14670,
AT5G38520, AT1G63280, DRM2, AT4G02940, FLA16, AT3G27500, AT3G04600, AT5G35290, AT3G06480, AAC2, NTL8, AT4G30760, AT1G72810, AT5G50650, AT4G12005, AT3G09890, AT4G27050, AT4G17483, AT3G14740, JAZ8, AT2G10602, AT3G61105, PAP23, AT2G22030, AT1G05280,
AT2G46100, THY-2, AT5G28310, AT2G04845, AGL26, AT5G56325, FCLY, AT1G07025, AT5G11230, UREF, ARI9, AT2G29810, AT5G44569, AT5G48200, AT2G25697, AT1G70581, AT3G48209, PRA1.B2, ATIM, AT4G09012, AT2G32000, AT2G44820, GRP19, AT5G63080, AT1G77122,
GIK, AT4G08593, WPP1, AT4G03630, FRA1, AT4G40065, AT2G44581, AT3G60300, AT3G13440, CYP71A19, HMGB5, NIG1, AT5G14990, AT1G55365, AT3G26922, AT5G09700, AT5G06350, AT1G68980, AT4G24840, AT1G44990, AT1G52550, AT3G43583, AT1G55630, AT2G11462, HTR11,
AT1G12230, AT3G20430, AT3G24506, AT1G28500, PQL3, PRT1, UPS2, AT1G12290, AT1G67160, AT5G52380, AT5G64180, CPSF73-I, PRA1.F4, AT5G41590, AT1G11710, AT4G36000, AT5G28560, AT3G21000, MYB97, AT2G44940, AT2G44630, AT1G36730, ABA1, AT1G27480, AT4G04402,
AT1G23280, OPT4, PSD2, AT3G46070, AT3G28899, EIF3E, AT3G20710, TBL42, AT1G07990, AT3G22350, AT2G26380, AT3G26020, AT1G76954, ARP6, AT1G50380, AT1G20420, AT3G55780, WAG1, AT2G44578, AT3G18570, AGD1, AT1G57730, SPR1, AT2G07835, AT5G03490,
SINAT2, AT1G70250, AT3G45740, AT2G39260, AT4G08878, AT3G42060, AT1G76170, AT2G46290, SUS3, PIPK11, AT5G49435, AT3G56300, RHS13, GSTU13, AT2G36770, AT3G28410, AT2G29170, AT5G65840, AT5G04790, AT3G56840, CDPK6, OS9, AT5G40660, AT5G09540, SRFR1,
AT5G57830, REN1, AT4G29415, MAP1D, AT5G65850, CINV1, AT1G25097, AUG7, AT3G02630, AT1G27470, AT5G11490, AT5G47660, AT5G57567, AT3G24200, AT1G23600, EMB3147, MED6, AT4G17565, AT3G27865, AT1G21000, AT4G39590, AT1G47790, AT5G65615, AT2G04235, AT5G48530,
AT2G27505, HA5, AT4G16855, AT4G39360, AT3G42130, PP2-A7, AT2G12190, AT2G44860, AT1G11230, AT4G38552, FBA4, AT5G09390, AT3G10845, ABCE3, AT3G44980, MNS3, AT1G17340, ATL63, RH1, PTB1, AT2G39975, AT1G23910, SIGF, VDAC4, AT2G42485,
AT1G51580, FRI, AT1G23220, AT1G32980, AT5G22730, AT4G16915, TUA2, AT3G13500, AT1G51380, UGT71B6, ACLA-3, MIRO2, PLDBETA2, AT1G77370, ALPHA-VPE, AT4G28180, AT3G01331, AT5G60010, AT4G10630, ATZW10, AT5G51740, KMS2, AT3G48810, AT1G26921, CSDP1,
AT1G01870, BARD1, AT3G13030, AT5G01670, AT3G15780, LPD1, EDA11, AT1G77340, SPL10, AT2G42240, AT1G77540, AT2G37470, PAB4, ATE2, AT1G34315, ABCE1, AT2G32170, NMNAT, AT5G65610, AT1G54300, AT3G06160, XPO1B, EXO70D2, AT5G25550, AT3G03080,
AT3G51580, AT1G73560, AT4G19970, AT1G72130, AT1G78840, AT1G49380, CIPK4, GDAP1, AT3G18350, AT5G48610, AT4G26390, OXA1, AT3G02590, AT4G19070, AT1G36732, AT2G46910, AT3G49668, AT3G47630, PK1, BIO1, AT5G03100, AAE18, NAC004, AT1G23037, AT2G02061,
RGTA1, AT3G13277, BSK9, AT5G27730, AT5G43200, AT1G22080, AT4G25390, AT3G11560, AT5G55680, AT1G63390, CYP83A1, AT2G29830, AT1G51172, RIN13, AT1G16220, AT1G29355, AT2G22360, AT1G08592, AT3G53690, AT4G22400, AT3G59640, AT3G16750, AT1G23465, AT3G60440, AT3G23760,
AT5G05120, EDA6, AAP8, AT2G19280, SAG20, AT3G08600, AT3G01380, AT5G42440, AT4G31180, AT1G01453, AT1G28304, AT4G39235, FER3, DES1, AT2G04340, SPL2, AT1G28307, AT3G51560, AT1G71460, AT3G30320, UNE18, AT1G31760, AT1G06960, AT1G55380, AT2G34190,
RLP55, NMD3, AT3G28193, RABA2c, SIR, PLL1, AT3G18360, AT4G31760, HEB1, AT4G28005, AT3G05858, MEF8, AT5G60030, AT5G42570, AT5G03350, AT1G32225, AT2G36570, AT5G02450, AT5G16740, BPM4, AT4G39060, AT1G31730, COL3, NAC064, AT4G19270,
AT4G30150, SDN3, ACX2, AT1G48200, MIR472, AT2G15630, AT3G14395, AT2G31920, AT4G31360, FLA2, UGD1, AT2G29860, EMB2421, AT1G35617, AT2G39782, AT1G19660, AT5G35300, AT5G09443, AT3G12390, AT5G15220, AT1G53282, AT3G23770, CNGC16, AT2G46420, AT5G17000,
AT4G20030, LBD11, AT3G19920, KAO2, AT4G33400, GDI1, AT1G24735, AT4G10596, CNGC9, AT3G44006, AT2G41178, AT3G11250, AT4G00300, AT2G27720, AT3G13650, AT3G44704, AT5G63480, AT3G04150, AT2G20619, AT4G37950, AT5G11430, RPL27AB, AT3G21790, ARK2, AT5G05710,
PHT3;2, AT4G05490, TTA2, AT3G29036, BAM1, AT2G15610, AT3G50140, AT4G03090, AT4G01200, SOS4, AT2G45860, MIR849, AT4G01330, AT2G01422, AT4G26120, AT4G23330, HUA2, FD3, AT5G58610, CPK34, AT3G42630, AT1G12800, GOA, MIR404, AT4G14170,
NF-YC6, AT4G32350, AT3G58090, CRK24, AT4G04940, AT4G06583, AT3G26920, AUR1, AT1G76965, AT1G04930, AT1G08032, AT5G18220, AT1G74290, AT3G44150, ARI10, AT1G13910, AT4G19980, FES1, AT2G07440, emb1187, ABCG32, EX2, SIC, AT1G13360, IRX14,
AT2G48121, BZIP61, RAN3, AT2G24513, AT2G22340, AT3G51270, AT1G58220, AT5G62950, AT3G15351, AT1G24290, AT5G63370, OTP51, AT5G17847, CIPK7, AT3G60150, AT1G54310, RRP4, AT5G02700, UBC32, AT4G19985, AT1G80470, AT3G23940, AT1G10530, SETH5, AT5G06590,
XDH2, AT2G06555, GLN1.3, ATK1, PGP10, MIR777, AT1G75810, NRPB5, AT3G18530, AT3G46080, AT1G75370, AT3G13280, AUG2, RAB1C, AT3G32905, AT3G44950, AT5G28320, AT2G42460, XRN2, AT2G40480, AT1G50530, MED9, AT5G04800, AT1G74390, RPA1A,
QQT1, AT3G24850, AT3G12835, LYK5, LCV3, AT5G27460, AT4G09660, MIR406, AT5G57300, NAC014, AT3G60980, AT5G62060, MEE15, AT1G72950, AT4G34930, AT3G02080, AT5G41265, AT1G66790, RLP50, AT2G07213, AT3G48940, AT5G41850, AT5G18920, SUT4, AT4G18860,
AT3G13700, AT1G61920, PPR40, AT1G09483, AT5G40520, AT5G45060, NOF1, AT5G49152, MAA3, PRA1.G1, AT5G38190, AT1G71490, AT1G43310, CSLE1, AT5G44710, AT3G25805, AT2G25800, AT5G48710, AT1G70450, AT3G09750, LINC3, AT3G50685, AT5G50550, MEE12, AT4G04957,
AT1G03180, AT3G13180, PYL7, HIS1-3, AT4G19730, AT1G48730, AT5G56910, AT5G17080, AT1G33710, AT3G54750, AT5G02950, AT1G32660, AT1G15530, AT1G25300, AT2G24580, AT2G28050, LHCB4.2, AT3G28430, FRS5, PRMT4A, ACD5, BAG4, AT5G36690, AT3G50674, AT3G01630,
AT1G16210, AT4G13110, UGT71C3, ABCI17, AT4G31250, AT5G28821, AT5G51500, AT2G44410, AT4G19580, AT5G16980, AT1G16100, AT3G30220, AT5G62240, AT1G78915, AT1G45160, ATUBC2-1, AT4G21660, AT3G58660, AT1G62422, AT2G11623, AT3G12502, GSL05, TTN5, ATS, AT3G44140,
AT2G41780, PRPL11, TO2, AT1G32420, AT4G11355, AT5G27390, AT1G01250, AT1G17520, AAE5, AT2G37110, AT5G54550, AT4G13500, AT1G19470, EMP1, AT5G67245, DER2.1, PIA1, FOP1, WRKY19, EXP3, AT5G45490, CRF6, AT3G13190, AT2G20720, AT2G32320,
AT2G30820, AT2G40020, AT5G02570, DEG15, HDA15, VIM1, RPL24, AT3G47380, LpxC1, AT2G39300, AT2G10921, AT5G27650, GSL1, AT3G63510, AT1G59885, CDKD1;3, AT1G20490, AT2G19180, AT5G49040, AT5G06490, AT2G42230, INO80, WYR, AT1G12180, AT5G40530,
AT3G51180, AT1G80130, AT1G65950, AT3G01810, AT4G34910, AT3G11470

Transcription factor gene: AT5G61600
Family: ERF
Product: ethylene response factor 104
